Organism: Linum usitatissimum
Source: PlantRegMap
Method: promoter scan with the factor's binding motif, no further support

Genes with the motif in their promoter (932):
Lus10040135.g, Lus10013960.g, Lus10035353.g, Lus10038128.g, Lus10029767.g, Lus10021547.g, Lus10010959.g, Lus10000915.g, Lus10035685.g, Lus10021973.g, Lus10033771.g, Lus10040287.g, Lus10017922.g, Lus10005927.g, Lus10038304.g, Lus10012693.g, Lus10015731.g, Lus10002164.g, Lus10035510.g, Lus10023258.g, Lus10003116.g, Lus10023632.g, Lus10019699.g, Lus10012607.g, Lus10021519.g,
Lus10021267.g, Lus10038876.g, Lus10013980.g, Lus10009043.g, Lus10032275.g, Lus10029040.g, Lus10002424.g, Lus10034806.g, Lus10026492.g, Lus10040716.g, Lus10042332.g, Lus10016709.g, Lus10028273.g, Lus10028223.g, Lus10009610.g, Lus10002920.g, Lus10017620.g, Lus10021132.g, Lus10015505.g, Lus10029882.g, Lus10020913.g, Lus10019723.g, Lus10025737.g, Lus10024390.g, Lus10002658.g,
Lus10017099.g, Lus10043230.g, Lus10005003.g, Lus10033515.g, Lus10010711.g, Lus10018988.g, Lus10039642.g, Lus10018407.g, Lus10039645.g, Lus10022625.g, Lus10000580.g, Lus10004076.g, Lus10034118.g, Lus10021515.g, Lus10035555.g, Lus10003589.g, Lus10021524.g, Lus10015896.g, Lus10006344.g, Lus10037343.g, Lus10036295.g, Lus10017161.g, Lus10014107.g, Lus10039870.g, Lus10021676.g,
Lus10037480.g, Lus10014799.g, Lus10003322.g, Lus10031281.g, Lus10033486.g, Lus10001852.g, Lus10013816.g, Lus10016451.g, Lus10029969.g, Lus10001191.g, Lus10033221.g, Lus10004707.g, Lus10017266.g, Lus10017210.g, Lus10038135.g, Lus10036142.g, Lus10020813.g, Lus10013355.g, Lus10019824.g, Lus10019315.g, Lus10016298.g, Lus10016631.g, Lus10028708.g, Lus10029549.g, Lus10029665.g,
Lus10003692.g, Lus10008913.g, Lus10036193.g, Lus10008098.g, Lus10012159.g, Lus10039094.g, Lus10027533.g, Lus10016226.g, Lus10040618.g, Lus10010342.g, Lus10027138.g, Lus10008687.g, Lus10005396.g, Lus10037855.g, Lus10024273.g, Lus10033140.g, Lus10007969.g, Lus10025186.g, Lus10006601.g, Lus10037983.g, Lus10020341.g, Lus10032744.g, Lus10006137.g, Lus10024830.g, Lus10026179.g,
Lus10011015.g, Lus10040310.g, Lus10021814.g, Lus10020821.g, Lus10042803.g, Lus10017992.g, Lus10014846.g, Lus10014967.g, Lus10027715.g, Lus10028426.g, Lus10005807.g, Lus10028726.g, Lus10000958.g, Lus10022315.g, Lus10042626.g, Lus10010453.g, Lus10040557.g, Lus10009520.g, Lus10039931.g, Lus10033599.g, Lus10026651.g, Lus10036916.g, Lus10010286.g, Lus10023713.g, Lus10000351.g,
Lus10019860.g, Lus10029454.g, Lus10027580.g, Lus10037342.g, Lus10005814.g, Lus10006644.g, Lus10014047.g, Lus10016163.g, Lus10002822.g, Lus10018621.g, Lus10039039.g, Lus10018253.g, Lus10009609.g, Lus10002837.g, Lus10013375.g, Lus10029181.g, Lus10012596.g, Lus10032035.g, Lus10003992.g, Lus10004505.g, Lus10022105.g, Lus10025372.g, Lus10033772.g, Lus10043406.g, Lus10042947.g,
Lus10037624.g, Lus10032605.g, Lus10010694.g, Lus10005875.g, Lus10012792.g, Lus10019204.g, Lus10012674.g, Lus10011795.g, Lus10038285.g, Lus10020993.g, Lus10024444.g, Lus10001088.g, Lus10040425.g, Lus10032501.g, Lus10024247.g, Lus10024640.g, Lus10006277.g, Lus10020659.g, Lus10010964.g, Lus10015748.g, Lus10040300.g, Lus10019337.g, Lus10028837.g, Lus10030621.g, Lus10023577.g,
Lus10022015.g, Lus10007605.g, Lus10031142.g, Lus10001336.g, Lus10013367.g, Lus10024173.g, Lus10034603.g, Lus10025070.g, Lus10025063.g, Lus10034649.g, Lus10037254.g, Lus10026594.g, Lus10004364.g, Lus10034692.g, Lus10024154.g, Lus10040158.g, Lus10021137.g, Lus10007712.g, Lus10040124.g, Lus10037452.g, Lus10011561.g, Lus10011020.g, Lus10006951.g, Lus10012289.g, Lus10037027.g,
Lus10012153.g, Lus10039307.g, Lus10021186.g, Lus10014909.g, Lus10014232.g, Lus10026528.g, Lus10026444.g, Lus10034132.g, Lus10019927.g, Lus10026443.g, Lus10016443.g, Lus10020362.g, Lus10024526.g, Lus10039505.g, Lus10017491.g, Lus10036920.g, Lus10040560.g, Lus10023182.g, Lus10029590.g, Lus10019550.g, Lus10037315.g, Lus10026057.g, Lus10041526.g, Lus10042886.g, Lus10017915.g,
Lus10002108.g, Lus10041879.g, Lus10035504.g, Lus10031691.g, Lus10040136.g, Lus10003474.g, Lus10001382.g, Lus10012694.g, Lus10002264.g, Lus10022735.g, Lus10037046.g, Lus10010993.g, Lus10017578.g, Lus10039291.g, Lus10029589.g, Lus10021498.g, Lus10027505.g, Lus10032783.g, Lus10042962.g, Lus10020381.g, Lus10020082.g, Lus10018458.g, Lus10002642.g, Lus10024119.g, Lus10005808.g,
Lus10038116.g, Lus10041592.g, Lus10042412.g, Lus10023388.g, Lus10018870.g, Lus10022658.g, Lus10031560.g, Lus10012708.g, Lus10006713.g, Lus10028010.g, Lus10015176.g, Lus10018716.g, Lus10002606.g, Lus10026107.g, Lus10005784.g, Lus10033578.g, Lus10003120.g, Lus10018453.g, Lus10041032.g, Lus10002225.g, Lus10024813.g, Lus10011471.g, Lus10018862.g, Lus10042250.g, Lus10032584.g,
Lus10002217.g, Lus10041267.g, Lus10007281.g, Lus10041377.g, Lus10031958.g, Lus10040531.g, Lus10028251.g, Lus10000885.g, Lus10026193.g, Lus10038930.g, Lus10003207.g, Lus10021047.g, Lus10005167.g, Lus10007452.g, Lus10009371.g, Lus10013654.g, Lus10005356.g, Lus10026765.g, Lus10037447.g, Lus10010033.g, Lus10042850.g, Lus10028158.g, Lus10033235.g, Lus10025228.g, Lus10007447.g,
Lus10008953.g, Lus10029188.g, Lus10033032.g, Lus10007460.g, Lus10042652.g, Lus10022818.g, Lus10014116.g, Lus10008289.g, Lus10004230.g, Lus10009868.g, Lus10012131.g, Lus10024956.g, Lus10002791.g, Lus10028865.g, Lus10026968.g, Lus10038386.g, Lus10040919.g, Lus10037449.g, Lus10043147.g, Lus10039286.g, Lus10000661.g, Lus10032499.g, Lus10008190.g, Lus10022080.g, Lus10038247.g,
Lus10036363.g, Lus10039341.g, Lus10036728.g, Lus10004855.g, Lus10040943.g, Lus10032166.g, Lus10017451.g, Lus10010107.g, Lus10018856.g, Lus10040373.g, Lus10004335.g, Lus10027147.g, Lus10041448.g, Lus10022609.g, Lus10035317.g, Lus10039029.g, Lus10028285.g, Lus10014388.g, Lus10031518.g, Lus10002123.g, Lus10006135.g, Lus10034391.g, Lus10017253.g, Lus10039666.g, Lus10041989.g,
Lus10041780.g, Lus10008743.g, Lus10004426.g, Lus10042017.g, Lus10034689.g, Lus10031863.g, Lus10020493.g, Lus10001850.g, Lus10012751.g, Lus10001376.g, Lus10005579.g, Lus10004915.g, Lus10002298.g, Lus10030997.g, Lus10035715.g, Lus10010415.g, Lus10008233.g, Lus10011773.g, Lus10037685.g, Lus10023161.g, Lus10005092.g, Lus10035099.g, Lus10042314.g, Lus10027678.g, Lus10039542.g,
Lus10039108.g, Lus10031048.g, Lus10035572.g, Lus10016270.g, Lus10035883.g, Lus10011360.g, Lus10019982.g, Lus10028434.g, Lus10017845.g, Lus10018472.g, Lus10005709.g, Lus10035600.g, Lus10031933.g, Lus10013731.g, Lus10027925.g, Lus10008797.g, Lus10001754.g, Lus10020452.g, Lus10026311.g, Lus10006503.g, Lus10042817.g, Lus10026723.g, Lus10005523.g, Lus10005427.g, Lus10030323.g,
Lus10004135.g, Lus10027398.g, Lus10003029.g, Lus10036947.g, Lus10017465.g, Lus10043065.g, Lus10000504.g, Lus10039518.g, Lus10027320.g, Lus10041977.g, Lus10041986.g, Lus10033302.g, Lus10038268.g, Lus10039139.g, Lus10003449.g, Lus10018914.g, Lus10002981.g, Lus10017889.g, Lus10001682.g, Lus10028565.g, Lus10015848.g, Lus10039070.g, Lus10015487.g, Lus10027141.g, Lus10003079.g,
Lus10022248.g, Lus10010538.g, Lus10035372.g, Lus10002760.g, Lus10025368.g, Lus10031672.g, Lus10005952.g, Lus10001693.g, Lus10023911.g, Lus10042140.g, Lus10036966.g, Lus10013337.g, Lus10024853.g, Lus10041815.g, Lus10006569.g, Lus10007587.g, Lus10024606.g, Lus10002921.g, Lus10018355.g, Lus10036051.g, Lus10042032.g, Lus10039740.g, Lus10018043.g, Lus10010737.g, Lus10010068.g,
Lus10032348.g, Lus10015622.g, Lus10028364.g, Lus10032706.g, Lus10015092.g, Lus10014455.g, Lus10004937.g, Lus10008274.g, Lus10009815.g, Lus10001551.g, Lus10004625.g, Lus10005242.g, Lus10003845.g, Lus10038000.g, Lus10039235.g, Lus10011660.g, Lus10021489.g, Lus10015359.g, Lus10024891.g, Lus10027997.g, Lus10013133.g, Lus10038990.g, Lus10013578.g, Lus10028890.g, Lus10004972.g,
Lus10028828.g, Lus10029696.g, Lus10028208.g, Lus10013187.g, Lus10035407.g, Lus10026641.g, Lus10038599.g, Lus10038010.g, Lus10012536.g, Lus10032240.g, Lus10012591.g, Lus10029774.g, Lus10013201.g, Lus10030733.g, Lus10014761.g, Lus10027532.g, Lus10026668.g, Lus10037743.g, Lus10005980.g, Lus10028693.g, Lus10032212.g, Lus10042357.g, Lus10027201.g, Lus10005802.g, Lus10014438.g,
Lus10000867.g, Lus10034724.g, Lus10029986.g, Lus10022311.g, Lus10001491.g, Lus10019417.g, Lus10029376.g, Lus10013392.g, Lus10023995.g, Lus10004387.g, Lus10019768.g, Lus10012165.g, Lus10042387.g, Lus10023415.g, Lus10000920.g, Lus10020506.g, Lus10007138.g, Lus10002630.g, Lus10031490.g, Lus10005891.g, Lus10027358.g, Lus10037007.g, Lus10029424.g, Lus10036407.g, Lus10008517.g,
Lus10017994.g, Lus10014934.g, Lus10016633.g, Lus10020561.g, Lus10042996.g, Lus10043170.g, Lus10019761.g, Lus10027176.g, Lus10013674.g, Lus10000387.g, Lus10037901.g, Lus10032243.g, Lus10034300.g, Lus10027274.g, Lus10035064.g, Lus10040073.g, Lus10039373.g, Lus10019294.g, Lus10018809.g, Lus10033075.g, Lus10025493.g, Lus10027327.g, Lus10009232.g, Lus10043271.g, Lus10034160.g,
Lus10032084.g, Lus10039561.g, Lus10040336.g, Lus10011779.g, Lus10032383.g, Lus10008202.g, Lus10029614.g, Lus10028698.g, Lus10035996.g, Lus10029522.g, Lus10028884.g, Lus10016648.g, Lus10039881.g, Lus10016199.g, Lus10014056.g, Lus10013039.g, Lus10011121.g, Lus10042456.g, Lus10030315.g, Lus10026559.g, Lus10041260.g, Lus10012978.g, Lus10036325.g, Lus10025673.g, Lus10011533.g,
Lus10013148.g, Lus10028393.g, Lus10036299.g, Lus10041988.g, Lus10010021.g, Lus10019076.g, Lus10033330.g, Lus10010940.g, Lus10041493.g, Lus10022544.g, Lus10041859.g, Lus10043456.g, Lus10012676.g, Lus10013215.g, Lus10006730.g, Lus10032683.g, Lus10012572.g, Lus10014959.g, Lus10001116.g, Lus10004840.g, Lus10034093.g, Lus10003993.g, Lus10030115.g, Lus10006501.g, Lus10007192.g,
Lus10036776.g, Lus10000942.g, Lus10003823.g, Lus10006326.g, Lus10019070.g, Lus10029591.g, Lus10006420.g, Lus10012573.g, Lus10038496.g, Lus10030164.g, Lus10008930.g, Lus10034026.g, Lus10011951.g, Lus10024132.g, Lus10040274.g, Lus10024041.g, Lus10031340.g, Lus10002643.g, Lus10000415.g, Lus10003994.g, Lus10002461.g, Lus10011482.g, Lus10028902.g, Lus10022280.g, Lus10032292.g,
Lus10002318.g, Lus10025928.g, Lus10008418.g, Lus10024661.g, Lus10036661.g, Lus10006021.g, Lus10029998.g, Lus10010303.g, Lus10004938.g, Lus10031163.g, Lus10020088.g, Lus10009298.g, Lus10007451.g, Lus10000038.g, Lus10034456.g, Lus10016941.g, Lus10040172.g, Lus10042365.g, Lus10010821.g, Lus10004796.g, Lus10012134.g, Lus10024920.g, Lus10007342.g, Lus10012861.g, Lus10025905.g,
Lus10018208.g, Lus10032401.g, Lus10033150.g, Lus10004409.g, Lus10007513.g, Lus10032465.g, Lus10021034.g, Lus10024974.g, Lus10026972.g, Lus10027888.g, Lus10026987.g, Lus10039072.g, Lus10002879.g, Lus10043106.g, Lus10028723.g, Lus10004381.g, Lus10021258.g, Lus10000932.g, Lus10039186.g, Lus10010657.g, Lus10015175.g, Lus10002420.g, Lus10002641.g, Lus10033961.g, Lus10042374.g,
Lus10012610.g, Lus10030719.g, Lus10028816.g, Lus10035879.g, Lus10010697.g, Lus10018863.g, Lus10016578.g, Lus10003883.g, Lus10038789.g, Lus10005618.g, Lus10001506.g, Lus10003746.g, Lus10000434.g, Lus10016595.g, Lus10012415.g, Lus10030232.g, Lus10015301.g, Lus10033268.g, Lus10035434.g, Lus10017598.g, Lus10027716.g, Lus10024427.g, Lus10028347.g, Lus10043140.g, Lus10010106.g,
Lus10031138.g, Lus10026421.g, Lus10004293.g, Lus10034351.g, Lus10019505.g, Lus10011412.g, Lus10027337.g, Lus10023829.g, Lus10010128.g, Lus10024083.g, Lus10029068.g, Lus10041755.g, Lus10041193.g, Lus10037353.g, Lus10032688.g, Lus10000847.g, Lus10013753.g, Lus10005074.g, Lus10037243.g, Lus10024104.g, Lus10028113.g, Lus10032085.g, Lus10022563.g, Lus10020859.g, Lus10038478.g,
Lus10009925.g, Lus10023120.g, Lus10027797.g, Lus10039343.g, Lus10014090.g, Lus10034827.g, Lus10033351.g, Lus10004766.g, Lus10013979.g, Lus10000919.g, Lus10016037.g, Lus10035486.g, Lus10043274.g, Lus10035379.g, Lus10012242.g, Lus10013715.g, Lus10032772.g, Lus10015709.g, Lus10031468.g, Lus10027824.g, Lus10015008.g, Lus10024820.g, Lus10032477.g, Lus10007740.g, Lus10022255.g,
Lus10026178.g, Lus10022081.g, Lus10010328.g, Lus10027364.g, Lus10024491.g, Lus10035502.g, Lus10021842.g, Lus10026420.g, Lus10024971.g, Lus10023488.g, Lus10024189.g, Lus10042046.g, Lus10014525.g, Lus10005155.g, Lus10003564.g, Lus10018764.g, Lus10019339.g, Lus10028744.g, Lus10032658.g, Lus10030068.g, Lus10006799.g, Lus10036949.g, Lus10007723.g, Lus10004842.g, Lus10009473.g,
Lus10037951.g, Lus10004632.g, Lus10043163.g, Lus10001954.g, Lus10028087.g, Lus10024857.g, Lus10031302.g, Lus10008671.g, Lus10018308.g, Lus10023134.g, Lus10024759.g, Lus10001526.g, Lus10031721.g, Lus10032276.g, Lus10013959.g, Lus10034803.g, Lus10000401.g, Lus10011224.g, Lus10006009.g, Lus10006316.g, Lus10015798.g, Lus10006213.g, Lus10019429.g, Lus10021725.g, Lus10003872.g,
Lus10040475.g, Lus10010090.g, Lus10038025.g, Lus10011780.g, Lus10000354.g, Lus10008715.g, Lus10003100.g, Lus10009589.g, Lus10019257.g, Lus10019769.g, Lus10008054.g, Lus10007176.g, Lus10013793.g, Lus10008184.g, Lus10005106.g, Lus10035949.g, Lus10029168.g, Lus10005028.g, Lus10027456.g, Lus10011313.g, Lus10006849.g, Lus10030613.g, Lus10019277.g, Lus10011632.g, Lus10005244.g,
Lus10035962.g, Lus10012689.g, Lus10003793.g, Lus10025300.g, Lus10015400.g, Lus10033377.g, Lus10031445.g, Lus10011510.g, Lus10018237.g, Lus10034387.g, Lus10010438.g, Lus10022591.g, Lus10032498.g, Lus10026302.g, Lus10025118.g, Lus10012635.g, Lus10040697.g, Lus10001364.g, Lus10013145.g, Lus10026929.g, Lus10003204.g, Lus10037990.g, Lus10006469.g, Lus10000980.g, Lus10039063.g,
Lus10038007.g, Lus10015386.g, Lus10011014.g, Lus10027224.g, Lus10007043.g, Lus10003817.g, Lus10034545.g, Lus10010502.g, Lus10043404.g, Lus10041142.g, Lus10004947.g, Lus10039706.g, Lus10012757.g, Lus10015191.g, Lus10026986.g, Lus10025994.g, Lus10014193.g, Lus10028910.g, Lus10008110.g, Lus10018291.g, Lus10043329.g, Lus10011906.g, Lus10008691.g, Lus10037165.g, Lus10043219.g,
Lus10005282.g, Lus10003782.g, Lus10017348.g, Lus10012524.g, Lus10028538.g, Lus10018232.g, Lus10017336.g, Lus10019800.g, Lus10009967.g, Lus10013561.g, Lus10028628.g, Lus10013805.g, Lus10011069.g, Lus10002277.g, Lus10005685.g, Lus10034510.g, Lus10007855.g, Lus10000374.g, Lus10025963.g, Lus10042911.g, Lus10020450.g, Lus10034181.g, Lus10042912.g, Lus10034532.g, Lus10014886.g,
Lus10036585.g, Lus10014473.g, Lus10014521.g, Lus10020128.g, Lus10033475.g, Lus10011098.g, Lus10011062.g

Regulon: Lus10037568.g targets
